Lipid metabolism > glycerolipid biosynthesis > phosphatidylglycerol > phosphatidylglycerophosphate phosphatase (PTPMT)
Daucus carota, MapMan bin assignment (PLAZA 5.0)

Identifier: 5.2.7.4
Parent bin: Lipid metabolism > glycerolipid biosynthesis > phosphatidylglycerol

Genes assigned to this bin (4):
DCAR_012022, DCAR_028644, DCAR_008519, DCAR_025072
